Exchange/demand reactions in Oncorhynchus tshawytscha (part 1 of 2)
Subsystem of 74940 (GEMsforTrophicLevels), a genome-scale metabolic model of Oncorhynchus tshawytscha. It holds 1648 reactions.

1. Transport of Myo-Inositol 1-Phosphate, Proton Symport
   H+ [extracellular] + inositol-1-phosphate [extracellular] <=> H+ [cytosol] + inositol-1-phosphate [cytosol]
   Evidence: PMID 8145081

Boundary reactions, extracellular, both ways: benzo[a]pyrene; naphthalene; aflatoxin B1; trichloroethene; bromobenzene; 7,12-dimethylbenz[a]anthracene; 4-(n-nitrosomethylamino)-1-(3-pyridyl)-1-butanone; 1-nitronaphthalene; 1,1-dichloroethylene; 1,2-dibromoethane; TAG-extraction; chylomicron; SMCFA-blood-pool; propanoate; butyrate; valeric acid; hexanoic acid; heptylic acid; octanoic acid; nonanoic acid; decanoic acid; undecylic acid; NEFA blood pool in; glucose; linoleate; linolenate; phytanic acid; histidine; isoleucine; leucine; lysine; methionine; phenylalanine; threonine; tryptophan; valine; H2O; O2; VLDL; HDL; LDL; chylomicron remnant; VLDL remnant; HDL remnant; LDL remnant; NEFA blood pool out; CO2; alanine; asparagine; glutamine; tyrosine; cysteine; arginine; glycine; proline; serine; aspartate; glutamate; Pi; NH3; sulfate; urate; Fe2+; Na+; HCO3-; H+; zinc; K+; Ca2+; choline; ethanolamine; glycerol; acetate; ornithine; sulfite; phospholipids extracellular pool; methylimidazoleacetic acid; 4-aminobutyrate; dopamine; noradrenaline; 5-hydroxy-L-tryptophan; adrenaline; Fe3+; D-aspartate; D-alanine; ethanol; 5-formyl-THF; PNP; lactose; H2S; 1-methylnicotinamide; thiamin-P; thiamin-PPP; heme; dihydroneopterin; biotin; biocytin; heparan sulfate proteoglycan; keratan sulfate I; keratan sulfate I, degradation product 1; keratan sulfate II (core 2-linked); keratan sulfate II (core 4-linked); chondroitin sulfate A (GalNAc4S-GlcA) proteoglycan; chondroitin sulfate B - dermatan sulfate (IdoA2S-GalNAc4S) proteoglycan; chondroitin sulfate C (GalNAc6S-GlcA) proteoglycan; chondroitin sulfate D (GlcNAc6S-GlcA2S) proteoglycan; chondroitin sulfate E (GalNAc4,6diS-GlcA) proteoglycan; hyaluronate; hyaluronan biosynthesis, precursor 1; de-Fuc form of PA6; PA6; n2m2nmasn; sialyl-Tn antigen; disialyl-T antigen; estradiol-17beta 3-glucuronide; LPL; sarcosine; acetoacetate; pyruvate; (R)-3-hydroxybutanoate; L-lactate; D-lactate; mannose; xylitol; fructose; galactose; ADP-ribose; nicotinate; riboflavin; pyridoxine; pantothenate; folate; retinol; iodide; nitrite; chloride; alpha-tocopherol; alpha-tocotrienol; gamma-tocopherol; gamma-tocotrienol; ITP; dITP; hemoglobin; ascorbate; thiamin; hydrogen-cyanide; homoserine; lepidimoide; leukotriene F4; malonate.

Boundary reactions, extracellular, both ways: oxalate; chitin-component; lipoic acid; glucosamine; selenate; 2-acetyl-1-alkyl-sn-glycero-3-phosphocholine; 1-organyl-2-lyso-sn-glycero-3-phosphocholine; citrulline; apoC-lys; D-xylose; glycophosphatidylinositol-(GPI)-anchored-protein-precursor; 10-formyl-THF; 10-formyl-THF-glu(5); 10-formyl-THF-glu(6); 10-formyl-THF-glu(7); fatty acid pool; 13-cis-retinoyl-glucuronide; 24R,25-dihyoxyvitamin D2; (24R)-24,25-dihydroxycalciol; 4-nitrocatechol; 25-hydroxyvitamin D2; calcidiol; 2-hydroxybutyrate; 2-methylcitrate; 3,4-dihydroxyphenylethyleneglycol; L-dopa; cGMP; L-3-amino-isobutanoate; D-3-amino-isobutanoate; 4-hydroxy-debrisoquine; 4-hydroxyphenylacetate; isocaproic-aldehyde; 4-hydroxy-tolbutamide; 4-nitrophenyl-sulfate; 4-pyridoxate; 5-alpha-dihydrotestosterone; 5alpha-dihydrotestosterone-glucuronide; 5alpha-dihydrotestosterone-sulfate; pentaglutamyl-folate(DHF); 5-hydroxy-omeprazole; 5-methyl-THF; pentaglutamyl-folate(THF); hexaglutamyl-folate(DHF); 6beta-hydroxytestosterone; hexaglutamyl-folate(THF); heptaglutamyl-folate(DHF); heptaglutamyl-folate(THF); L-arabitol; acetaldehyde; acetone; type III A glycolipid; type IIIAb; N-acetylglucosamine; acetylcholine; sialyl(1,3)-sialyl(2,6)-galactosylgloboside; sialyl(2,3)-sialyl(2,6)-galactosylgloboside; 3,8-LD1; disialylgalactosylgloboside; VI3NeuAc-nLc6Cer; adenine; adenosine; ADP; ADP-ribose-2-phosphate; etiocholan-3alpha-ol-17-one 3-glucuronide; 1-alkyl-2-lysoglycerol-3-phosphocholine; AKG; beta-alanine; aldosterone; AMP; androsterone; androsterone-glucuronide; antipyrine; alpha-pinene-oxide; (+)-alpha-pinene; 20alpha-hydroxy-4-pregnen-3-one; aquacob(III)alamin; L-arabinose; bilirubin-bisglucuronoside; bilirubin-monoglucuronoside; bilirubin; cAMP; beta-carotene; (-)-trans-carveol; calcitroic acid; cys-gly; cholate; glycocholate; taurocholate; glycochenodeoxycholate; taurochenodeoxycholate; cholesterol; citrate; CMP; CO; coumarin; creatine; cytosine; L-carnitine; cortisol; corticosterone; cytidine; deoxycytidine; deoxyadenosine; 5-deoxyadenosine; debrisoquin; deoxyguanosine; dehydroascorbic acid; dehydroepiandrosterone sulfate; dihydrofolate; digalactosylceramidesulfate; deoxyinosine; edaravone; 2,6-dimethylheptanoyl-carnitine; dopamine-3-O-sulfate; deoxyribose; deoxyuridine; aflatoxin B1-exo-8,9-epoxide; ebastine; hydroxylated-ebastine; estradiol-17beta; 16-glucuronide-estriol; estrone-glucuronide; estrone 3-sulfate; formate; III3Fuc-nLc6Cer; glycolipid; fucacgalfucgalacglcgalgluside heparan sulfate; IV3NeuAc,III3Fuc-nLc4Cer; IV3Neu5Ac,III4Fuc-Lc4Cer; fucfuc132galacglcgal14acglcgalgluside heparan sulfate; fucfucfucgalacglc13galacglcgal14acglcgalgluside heparan sulfate; fucfucfucgalacglcgal14acglcgalgluside heparan sulfate; lacto-N-fucopentaosyl-III-ceramide; fucgalfucgalacglcgalgluside heparan sulfate; fucosyl-galactosylgloboside; 6-deoxy-L-galactose; gal-glcnac-gal-globoside; galfuc12gal14acglcgalgluside heparan sulfate; galfucgalacglcgal14acglcgalgluside heparan sulfate; galgalfucfucgalacglcgalacglcgal14acglcgalgluside heparan sulfate; galgalgalthcrm heparan sulfate; globoside; GD1beta; (5-L-glutamyl)-L-amino acid; GD1c; GDP; betaine; glycerate; GMP; GP1c.

Boundary reactions, extracellular, both ways: GP1calpha; GQ1b; GQ1balpha; guanosine; GT1a; GSSG; GSH; GTP; guanine; H2O2; 4-hydroxy-17beta-estradiol; umbelliferone; 6-hydroxypaclitaxel; hypoxanthine; IDP; IMP; inositol; inosine; cystine; leukotriene A4; leukotriene B4; leukotriene C4; LTD4; leukotriene E4; limonene; maltose; maltotriose; methanol; L-metanephrine; 3-mercaptolactate-cysteine-disulfide; methylglyoxal; NAD+; NADP+; nicotinamide; nifedipine; hydroxy-nifedipine; NO; norepinephrine sulfate; O2-; 9-O-acetylated-GD3; 9-O-acetylated-GT3; hydroxide; omeprazole; (1R,2S)-naphthalene 1,2-oxide; [protein]-L-lysine; perillyl alcohol; phenylacetylglutamine; phylloquinone; progesterone; D-proline; prostaglandin D2; prostaglandin E1; prostaglandin E2; prostaglandin F2alpha; pyridoxamine; pyridoxal; ribitol; retinoate; retinoyl-glucuronide; ribose; D-serine; (S)-3-sulfolactate; sphingosylphosphorylcholine; sphinganine-1-phosphate; sphingosine-1-phosphate; serotonin; starch structure 1; starch structure 2; succinate; sucrose; D-tagatose; taurine; paclitaxel; thiocyanate; THF; thymine; thymidine; thyroxine; tolbutamide; trehalose; triiodothyronine; 3,5,3-triiodothyronine-4-sulfate; testosterone; testosterone glucuronide; testosterone sulfate; thiosulfate; thromboxane A2; tyramine-O-sulfate; UDP; UMP; uracil; urea; uridine; UTP; vitamin D2; vitamin D3; 12-hydroxydodecanoic acid; 14-hydroxytetradecanoic acid; 16-hydroxyhexadecanoic acid; 19-hydroxytestosterone; galactosylglycerol; maltodecaose; phenylacetylglycine; XTP; itaconate; estriol; etiocholanolone; D-ornithine; D-arginine; ADP-glucose; ADP-mannose; D-ribulose; creatinine; glucose-1,6-bisphosphate; hyodeoxycholate; glycodeoxycholate; L-iduronic acid; 4-nitrophenyl-phosphate; 5-L-gamma-glutamyl; agmatine; D-glucitol; G00022; G00032; G00086; N-acetyl-D-mannosamine; orotate; pyridoxal-phosphate; spermine dialdehyde; xanthurenate; homovanillate; G00040; G00079; G00082; G00083; V3(NeuAc)2-Gb5Cer; n5m2masn; coproporphyrin I; coproporphyrin III; gpi_sig; dgpi_prot heparan sulfate; dem2emgacpail_prot heparan sulfate; glcnac-alpha-1,4-core 2; 3-deoxy-D-glycero-D-galacto-2-nonulosonic acid; eumelanin; core 5; core 7; core 8; mem2emgacpail_prot heparan sulfate; 4-hydroxyretinoic acid; m3gacpail_prot heparan sulfate.

Boundary reactions, extracellular, both ways: spermine; dolichol; glycogen; albumin; 1-Acyl Phosphoglycerol; Fatty Acid 9-Cis-Retinol; adrenic acid; eicosanoate; arachidonate; ATP; Beta-Tocopherol; DPA; ceramide-1P pool; DHA; 1,2-diacylglycerol-LD-TAG pool; (4Z,7Z,10Z,13Z,16Z)-DPA; dihomo-gamma-linolenate; omega-3-arachidonic acid; elaidate; Ley Glycolipid; Leb Glycolipid; (S)-Glycerate; glycogenin G4G7; Glycogen, Structure 4 (Glycogenin-1,6-{2[1,4-Glc], [1,4-Glc]}); Glycogen, Structure 5 (Glycogenin-2[1,4-Glc]); palmitate; palmitolate; cerotic acid; histamine; margaric acid; lignocerate; (6Z,9Z)-octadecadienoic acid; gamma-linolenate; 2-lysolecithin pool; 1-acylglycerol-3P pool; nervonic acid; stearate; oleate; PC-LD pool; PE-LD pool; PG-CL pool; Phytanate; PS-LD pool; pentadecylic acid; retinyl-ester; 9-cis-retinol; 11-cis-retinol; stearidonic acid; TAG-VLDL pool; (6Z,9Z,12Z,15Z,18Z,21Z)-THA; (9Z,12Z,15Z,18Z,21Z)-TPA; (6Z,9Z,12Z,15Z,18Z)-TPA; (9Z,12Z,15Z,18Z)-TTA; EPA; myristic acid; cis-vaccenic acid; Cholesterol Ester; cholesterol-ester pool; cholest-5-ene-3beta,7alpha,24(S)-triol; cholest-5-ene-3beta,7alpha,25-triol; cholest-5-ene-3beta,7alpha,27-triol; 4-aminobutanal; 6-[(1S,2R)-1,2-dihydroxy-3-triphosphooxypropyl]-7,8-dihydropterin; CTP; dGMP; dGTP; glycerone; DHAP; dTMP; dTTP; FAD; formaldehyde; glucose-1-phosphate; isomaltose; 3-keto-beta-D-galactose; lactose-6-phosphate; 3-ketolactose; gamma-glutamyl-beta-cyanoalanine; uroporphyrinogen I; coproporphyrinogen I; gamma-glutamyl-3-aminopropiononitrile; GM2; GM1; PRPP; UDP-glucose; prostaglandin H2; prostaglandin I2; CDP; dTDP; L-3-cyanoalanine; antichymotrypsin; antitrypsin; apoA1; fibrinogen; haptoglobin; plasminogen; prothrombin; [apotransferin]; chitobiose; Chenodeoxycholate; taurolithocholate; glycolithocholate; tauroursodeoxycholate; glycoursodeoxycholate; sulfochenodeoxycholate; Gm4-Pool; glutathionyl-leukotriene C4; S-glutathionyl-2-4-dinitrobenzene; S-glutathionyl-ethacrynic acid; lithocholate; ursodeoxycholate; sulfoglycolithocholate; sulfotaurolithocholate; reverse triiodthyronine; prostaglandin A1; prostaglandin A2; prostaglandin B1; prostaglandin B2; prostaglandin C1; prostaglandin C2; prostaglandin D1; prostaglandin D3; prostaglandin E3; prostaglandin F1alpha; prostaglandin F2beta; prostaglandin G2; malonyl-CoA; eicosanoyl-CoA; CoA; 3-oxodocosanoyl-CoA; spermine monoaldehyde; spermidine monoaldehyde 2; spermidine dialdehyde; hypothiocyanite; spermidine monoaldehyde 1; maltopentaose; beta-casomorphin; beta-casomorphin (1-6); neocasomorphin; neocasomorphin (1-5); apelin-13; apelin-(1-12); maltoheptaose; maltononaose; Cyanosulfurous Acid Anion; Cyanate; 2,3-cyclic-UMP; 3-UMP; kinetensin; kinetensin 1-7.

Boundary reactions, extracellular, both ways: kinetensin 1-8; neuromedin N; neuromedin N(1-4); kinetensin 1-3; kinetensin 4-8; N-acetyl-seryl-aspartyl-lysyl-proline; N-acetyl-seryl-aspartate; lysyl-proline; hypochlorite; nitryl-chloride; gamma-CEHC-glucuronide; gamma-carboxyethyl-hydroxychroman; UDP-galactose; ceramide pool; D-galactosyl-N-acylsphingosine; alloxan; CDP-ethanolamine; 1,2-Diacyl-Sn-Glycerol (Didodecanoyl, N-C12:0); alpha-CEHC-glucuronide; 3-carboxy-alpha-chromanol; hepoxilin A3; 3-Hydroxy Butyryl Carnitine; 3-Hydroxydodecanoylcarnitine; 3-Hydroxydecanoylcarnitine; 3-Hydroxyhexadecenoylcarnitine; 3-Hydroxyhexadecanoylcarnitine; 3-Hydroxy-Isovaleryl Carnitine; 3-Hydroxyoctadecadienoylcarnitine; 3-Hydroxyoctadecanoyl Carnitine; 3-Hydroxy-Octadecenoyl Carnitine; 3-Hydroxy-Tetradecanoyl Carnitine; 3-Hydroxy Tetradecenoyl-7-Carnitine; 3-Hydroxy Trans7,10-Hexadecadienoyl Carnitine; 3-Hydroxy Trans5,8Tetradecadienoyl Carnitine; Decenoyl Carnitine; Decanoyl Carnitine; Sebacoyl Carnitine; Dodecanedioyl Carnitine; Hexadecanedioic Acid Mono-L-Carnitine Ester; Malonyl Carnitine; O-butanoylcarnitine; Succinyl Carnitine; Tiglyl Carnitine; Glutaryl Carnitine; Hexanoyl Carnitine; Adipoyl Carnitine; Octenoyl Carnitine; L-octanoylcarnitine; Suberyl Carnitine; Dodecenoyl Carnitine; Lauroyl Carnitine; Decadienoyl Carnitine; cis-erucic acid; behenic acid; Docosanedioicacid; Isovaleryl Carnitine; Tetradecadienoyl Carnitine; Tetradecenoyl Carnitine; trans-4-hydroxy-L-proline; cobamide-coenzyme; D-alanyl-D-alanine; Beta-Glucans; carnosine; 3alpha,12alpha-dihydroxy-5beta-cholanate; Beta Glucan-Glycocholate Complex; Beta Glucan-Taurocholic Acid Complex; Beta Glucan-Taurodeoxycholic Acid Complex; Glycyl-Glycine; Glycylsarcosine; Gums; Guar Gum-Deoxyxholic Acid Complex; Guar Gum-Glycocholate Complex; Guar Gum-Taurocholic Acid Complex; Leucyl-Glycine; Leucylleucine; Pectin; Pectin-Deoxycholic Acid Complex; Pectin-Glycocholate Complex; Pectin-Taurocholic Acid Complex; Psyllium; Psillium-Glycocholic Acid Complex; Psyllium-Taurocholic Acid Complex; Psyllium-Taurodeoxycholic Acid Complex; S-Sulfo-L-Cysteine; taurodeoxycholate; cysteamine; dephospho-CoA; FMN; hypotaurine; phosphopantetheine; pantetheine; ubiquinone; ubiquinol; 4-hydroxyphenylpyruvate; 3-methyl-2-oxobutyrate; 2-oxo-3-methylvalerate; 4-methyl-2-oxopentanoate; 5-methylthioadenosine; 5-oxoproline; SAH; AICAR; anthranilate; N-carbamoyl-L-aspartate; 2-phospho-D-glycerate; 5-hydroxyindoleacetate; 3-ureidopropionate; phosphocholine; L-cystathionine; dCMP; dimethylglycine; ethanolamine-phosphate; sn-glycerol-3-PC; glyceraldehyde; guanidinoacetate; homocysteine; isocitrate; 4-hydroxy-2-quinolinecarboxylic acid; L-2-aminoadipate; kynurenine; PEP; quinolinate; xanthosine-5-phosphate; xanthosine; 3-phospho-D-glycerate; 3-hydroxyanthranilate; UDP-glucuronate; 3-hydroxy-L-kynurenine; nicotinate ribonucleotide; orotidine-5-phosphate; sn-glycerol-3-phosphate; argininosuccinate; O-acetylcarnitine; O-propanoylcarnitine; (6Z,9Z)-octadecadienoylcarnitine; octadecenoylcarnitine(5); stearoylcarnitine; L-palmitoylcarnitine; palmitoleoyl-carnitine; 3-Methyl-Thio-Propionate; 8,9-EET; 12(S)-HPETE; 15(S)-HPETE; 15-Keto-Prostaglandin F2A; 21-hydroxypregnenolone; 2-oxoadipate; 4-hydroxyphenyllactate; 3-hydroxyisobutyrate; hydracrylate; 3-(3-Hydroxy-Phenyl)Propionate Hydroxy Derivative Glucuronide; 3-Methylhistidine.

Boundary reactions, extracellular, both ways: 3-ureidoisobutyrate; 4-acetamidobutanoate; gamma-butyrobetaine; dihydrothymine; 5,6-Dihydrouracil; 5(S)-HPETE; provitamin D3; Acetyl-Glycine; Acetyl-L-Lysine; N-acetylornithine; Acetyl-Threonine; Adipic Acid; 2-Hydroxyadipic Acid; SAM; 19-Hydroxyandrost-4-Ene-3,17-Dione; O-Arachidonoyl Ethanolamine; biliverdin; (S)-2-aminobutanoate; N-acetylmethionine; 13(S)-HPODE; 5(S)-HETE; prostaglandin J2; lipoxin A4; lipoxin B4; anandamide; 5,6-EET; 11,12-EET; 14,15-EET; 9(10)-EpOME; 12(13)-EpOME; 6-oxo-prostaglandin F1alpha; 5beta-cholestane-3alpha,7alpha,12alpha,24s,25-pentol; 8-Dehydrocholesterol; N-acetyl-L-alanine; N-acetyl-L-asparagine; beta-hydroxy-beta-methylbutyrate; 3-O-methyldopa; 6-trans-LTB4; 15(S)-HETrE; 15-deoxy-PGD2; androsterone sulfate; 5,12,20-TriHETE; 15(S)-HEPE; leukotriene B5; 14,15-DiHETE; cortisone; C12:0-Ethanolamide, Didecanoyl Ethanolamide; Dihomo-Gamma-Linolenoyl Ethanolamide; Docosahexaenoyl Ethanolamide; Docosatetraenoyl Ethanolamide (22:4, Delta 7, 10, 13, 16); Dodecanedioic Acid; (9E)-octadecenoylcarnitine; N-formimino-L-glutamate; methylmalonate; Heptadecanoyl Thanolamide (C17:0); Hexadecenoyl Ethanolamide, C16:1-Ethanolamide (Delta 9); Hexadecanediocacid; homogentisate; homocarnosine; Homocitrulline; hexanoyl-CoA; 20-COOH-LTB4; 20-OH-LTB4; Linoleoyl Ethanolamide; linoleic-carnitine; L-pipecolate; 1-Arachidonoyl Glycerol; 1-Linoleoylglycerol; 1-Oleoylglycerol; 1-Palmitoylglycerol; 1-Stearoylglycerol; (R)-mevalonate; inositol-1-phosphate; N-acetyl-L-aspartate; N-(omega)-hydroxyarginine; Oleoyl Ethanolamide; 1-Arachidonoylglycerophosphoinositol; 1-Palmitoylglycerophosphoinositol; 1-Stearoylglycerophosphoinositol; 2-Linoleoylglycerophosphocholine; 2-Oleoylglycerophosphocholine; 2-Palmitoylglycerophosphocholine; 2-Stearoylglycerophosphocholine; 1-Arachidonoyl-Glycero-3-Phosphocholine; 1-Docosahexaenoylglycerophosphocholine; 1-Eicosadienoylglycerophosphocholine (Delta 11,14); 1-Eicosatrienoylglycerophosphocholine (Delta 11, 14, 17); 1-Heptadecanoylglycerophosphocholine; 1-Linoleoylglycerophosphocholine (Delta 9,12); 1-Myristoylglycerophosphocholine; 1-Pentadecanoylglycerophosphocholine, Sn1-Lpc (15:0); 1-Octadeca-Trienoylglycerophosphocholine, Sn1-Lpc (18:3, Delta 9, 12, 15); 1-Octadeca-Trienoylglycerophosphocholine, Sn1-Lpc (18:3, Delta 6, 9, 12); 1-Nonadecanoylglycerophosphocholine, Sn1-Lpc (19:0); 1-Eicosenoylglycerophosphocholine (Delta 11) ,Sn1-Lpc (20:1); 1-Dihomo-Linolenoylglycerophosphocholine (20:3, Delta 8, 11, 14), Lysopc A C20:3; 1-Eicosatetraenoylglycerophosphocholine (Delta 8, 11, 14, 17), Sn1-Lpc (20:4); 1-Eicosapentenoylglycerophosphocholine (Delta 5, 8, 11, 14, 17), Sn1-Lpc (20:5); 1-Docosatetraenoylglycerophosphocholine (Delta 7, 10, 13, 16), Sn1-Lpc (22:4); 1-Docosapentenoylglycerophosphocholine (Delta 7, 10, 13, 16, 19), Sn1-Lpc (22:5)-W3; 1-Docosapentenoylglycerophosphocholine (Delta 4, 7, 10, 13, 16), Sn1-Lpc (22:5)-W6; 1-Docosahexenoylglycerophosphocholine (Delta 4, 7, 10, 13, 16, 19), Sn1-Lpc (22:6); 1-Lignocericylglycerophosphocholine (24:0), Lysopc A C24; Lysopc A C26:1 (Delta 5); Lysopc A C28:0; Lysopc A C28:1 (Delta 5); 1-Oleoylglycerophosphocholine (Delta 9); 1-Palmitoylglycerophosphocholine; 1-Palmitoleoylglycerophosphocholine (Delta 9); 1-Stearoylglycerophosphocholine; L-hydroxylysine; 1-Didecanoylglycerophosphoethanolamine (C12:0 Pe); 1-Tridecanoylglycerophosphoethanolamine (C13:0 Pe); 1-Myristoylglycerophosphoethanolamine (C14:0 Pe); 1-Pentadecanoylglycerophosphoethanolamine (C15:0 Pe); 1-Hexadecenoylglycerophosphoethanolamine (C16:1 Pe, Delta 9); 1-Heptadecanoylglycerophosphoethanolamine (C17:0 Pe); 1-Eicosatrienoylglycerophosphoethanolamine (Delta 11, 14, 17), Lpe (20:3); 1-Docosatetraenoyglycerophosphoethanolamine (22:4, Delta 7, 10, 13, 16); 1-Docosahexenoylglyceroethanolamine (Delta 4, 7, 10, 13, 16, 19), Lpe (22:6); 2-Linoleoylglycerophosphoethanolamine; 1-Arachidonoyl-Sn-Glycero-3-Phosphoethanolamine; 1-Dihomo-Linolenoylglycerophosphoethanolamine (20:3, Delta 8, 11, 14); 1-Linoleoylglycerophosphoethanolamine (Delta 9,12); Pentadecanoyl Thanolamide (C15:0); 1-Oleoylglycerophosphoethanolamine (Delta 9); 1-Palmitoylglycerophosphoethanolamine; 1-Stearoylglycerophosphoethanolamine; Palmitoylethanolamide; saccharopine; Sebacicacid; Sm (D18:0/24:1), Sphingomyelin; Sm (D18:1/14:0), Sphingomyelin; Sm (D18:1/15:0), Sphingomyelin; Sm (D18:1/16:0), Sphingomyelin; Sm (D18:1/16:1), Sphingomyelin; Sm (D18:1/17:0), Sphingomyelin; Sm (D18:1/18:0), Sphingomyelin; Sm (D18:1/18:1), Sphingomyelin; Sm (D18:1/20:0), Sphingomyelin; Sm (D18:1/20:1), Sphingomyelin; Sm (D18:1/21:0), Sphingomyelin; Sm (D18:1/22:0), Sphingomyelin; Sm (D18:1/22:1), Sphingomyelin; Sm (D18:1/23:0), Sphingomyelin; Sm (D18:0/24:0), Sphingomyelin; Sm (D18:0/25:0), Sphingomyelin; Stearoyl Ethanolamide; Suberic Acid; Cia-5,8, Tetradecadienoic Acid.

Boundary reactions, extracellular, both ways: C14:0-Ethanolamide, Tetradecanoyl Ethanolamide; threonate; N6,N6,N6-trimethyl-L-lysine; Tridecanoyl Thanolamide (C13:0); tetradecenoylcarnitine(5); thromboxane B2; urocanate; 10-HETE; 1-Vaccenoyl-Cholesterol, Cholesterol-Ester (18:1, Delta 11); 1-Linoleoyl-Cholesterol, Cholesterol-Ester (18:2, Delta 9, 12); 1-Gamma-Linolenoyl-Cholesterol, Cholesterol-Ester (18:3, Delta 6, 9, 12); Cholesteryl Arachidonate, Cholesterol-Ester (20:4, Delta 5,8,11,14); 1-Timnodnoyl-Cholesterol, Cholesterol-Ester (20:5, Delta 5,8,11,14,17); Cholesteryl Docosahexanoate, Cholesterol-Ester (22:6, Delta 4,7,10,13,16,19); Acetyl Isoleucine (Chemspider Id: 9964364); N-Acetylleucine; Acetylhomoserine; Phenylacetylglycine_phacgly; 3-(3-Hydroxy-Phenyl)Propionate; 3-methoxytyramine; 5-aminolevulinate; D-Arabitol; N-acetyl-L-glutamate; allantoin; cis-gondoic acid; (8Z,11Z,14Z)-Eicosatrienoic Acid; lauric acid; Glycerol 2-Phosphate; glycolate; L-cysteate; OAA; phenylacetate; Phenyllactate; 3-phosphoserine; (9E)-tetradecenoic acid; 3-Hydroxycinnamic Acid; 3-Hydroxyphenylpropionic Acid (3-Hppa); hippurate; benzoate; P-Cresol; P-Cresol Sulfate; Indoxyl Sulfate; normetanephrine; 16alpha-hydroxyestrone; retinal; maltotetraose; L-Prolinylglycine; dihydrobiopterin; tetrahydrobiopterin; Alanyl-Arginyl-Cysteine; Alanyl-Arginyl-Glycine; Alanyl-Asparaginyl-Leucine; Alanyl-Glycyl-Lysine; Alanyl-Histidyl-Alanine; Alanyl-Lysine-Threonine; Arginyl-Alanyl-Alanine; Arginyl-Alanine-Phenylalanine; Arginyl-Alanyl-Threonine; Arginyl-Arginine; Arginyl-Arginyl-Lysine; Arginyl-Arginyl-Metheonine; Arginyl-Cystinyl-Glycine; Arginyl-Cystinyl-Serine; Arginyl-Glutamyl-Glutamate; Arginyl-Glutamyl-Proline; Arginyl-Glycyl-Glycine; Arginyl-Histidyl-Threonine; Arginyl-Leucyl-Phenylalanine; Arginyl-Lysyl-Aspartate; Arginyl-Phenylalanine-Arginine; Arginyl-Prolyl-Methionine; Arginyl-Prolyl-Threonine; Arginyl-Seryl-Serine; Argtyrval; Arginyl-Valyl-Cysteine; Arginyl-Valyl-Tryptophan; Asparaginyl-Asparaginyl-Arginine; Asparaginyl-Cysteinyl-Cysteine; Asparaginyl-Methionyl-Proline; Asparaginyl-Phenylalanyl-Aspartate; Asparaginyl-Phenylalanyl-Cysteine; Asparaginyl-Tyrosyl-Glycine; Asparaginyl-Tyrosyl-Phenylalanine; Asparaginyl-Tyrosyl-Threonine; Asparaginyl-Alanyl-Arginine; Aspartyl-Asparaginyl-Glutamate; Aspartyl-Glutamate; Aspartyl-Glutamyl-Proline; Aspartyl-Glutamyl-Tryptophan; Aspartyl-Histidyl-Cysteine; Aspartyl-Histidyl-Proline; Aspartyl-Lysyl-Glutamate; Aspartyl-Lysyl-Histidine; Aspartyl-Methionyl-Aspartate; Aspartyl-Prolyl-Lysine; Aspartyl-Valyl-Asparagine; Cystyl-Asparaginyl-Methionine; Cystyl-Aspartyl-Phenylalanine; Cystyl-Cysteine; Cystyl-Glutaminyl-Methionine; Cystyl-Glutamyl-Histidine; Cystyl-Glutamyl-Tryptophan; Cystyl-Leucyl-Threonine; Cystyl-Seryl-Methionine; Cystyl-Tyrosyl-Asparagine; Glutaminyl-Asparaginyl-Glutamine; Glutaminyl-Histidyl-Histidine; Glutaminyl-Histidyl-Lysine; Glutaminyl-Lysyl-Lysine; Glutaminyl-Lysyl-Tryptophan; Glutaminyl-Prolyl-Glutamate; Glutaminyl-Tryptophanyl-Glutamate; Glutaminyl-Tyrosyl-Leucine; Glutaminyl-Arginyl-Leucine; Glutaminyl-Asparaginyl-Leucine; Glutamyl-Glutamate; Glutamyl-Isoleucyl-Lysine; Glutamyl-Leucine; Glutamyl-Methionine; Glutamyl-Methioninyl-Histidine; Glutamyl-Threonine; Glutamyl-Threonyl-Lysine; Glutamyl-Tryptophanyl-Alanine; Glycyl-Histidyl-Asparagine; Glycyl-Histidyl-Lysine; Glycyl-Lysyl-Cysteine; Glycyl-Lysyl-Phenylalanine; Glycyl-Tyrosyl-Lysine; Glycyl-Valyl-Histidine; Histidyl-Arginyl-Cysteine; Histidyl-Arginyl-Serine; Histidyl-Aspartate; Histidyl-Cystyl-Cysteine; Histidyl-Glutaminyl-Alanine; Histidyl-Glutamate; Histidyl-Glutamyl-Glutamine; Histidyl-Lysyl-Lysine; Histidyl-Histidyl-Lysine; Histidyl-Lysyl-Alanine; Histidyl-Lysyl-Glutamate; Histidyl-Lysyl-Isoleucine; Histidyl-Lysyl-Threonine; Histidyl-Lysyl-Valine; Histidyl-Methionine; Histidyl-Methionyl-Glutamine; Histidyl-Phenylalanyl-Arginine; Histidyl-Prolyl-Lysine; Histidyl-Tryptophanyl-Histidine; Isoleucyl-Arginyl-Isoleucine; Isoleucyl-Asparaginyl-Histidine.